Glutathione metabolism in Pseudomonas arsenicoxydans

Class: Sulfur metabolism. Proteins placed by automatic annotation (unreviewed entries).

Member: gamma-glutamyltransferase (EC 2.3.2.2); glutathione gamma-glutamate hydrolase (EC 3.4.19.13). Genes: ggt (CUN61_10225, A0A4V0YJP3)
  an N-terminal (5-L-glutamyl)-[peptide] + an alpha-amino acid = 5-L-glutamyl amino acid + an N-terminal L-alpha-aminoacyl-[peptide] [RHEA:23904]
  glutathione + H2O = L-cysteinylglycine + L-glutamate [RHEA:28807]
  an S-substituted glutathione + H2O = an S-substituted L-cysteinylglycine + L-glutamate [RHEA:59468]
Member: glutathione gamma-glutamate hydrolase (EC 3.4.19.13); gamma-glutamyltransferase (EC 2.3.2.2). Genes: ggt (CUN61_25005, A0A4P6G610)
  an S-substituted glutathione + H2O = an S-substituted L-cysteinylglycine + L-glutamate [RHEA:59468]
  glutathione + H2O = L-cysteinylglycine + L-glutamate [RHEA:28807]
  an N-terminal (5-L-glutamyl)-[peptide] + an alpha-amino acid = 5-L-glutamyl amino acid + an N-terminal L-alpha-aminoacyl-[peptide] [RHEA:23904]
